UDP-alpha-D-glucuronate biosynthesis in Micromonospora zingiberis

Class: Nucleotide-sugar biosynthesis. Proteins placed by automatic annotation (unreviewed entries).

Sub-pathway: UDP-alpha-D-glucuronate from UDP-alpha-D-glucose
Step 1 of 1: UDP-glucose 6-dehydrogenase (EC 1.1.1.22). Genes: E0H26_04990 (A0A4R0GQM4)
  UDP-alpha-D-glucose + 2 NAD(+) + H2O = UDP-alpha-D-glucuronate + 2 NADH + 3 H(+) [RHEA:23596]
